Membrane Lipid Metabolism in Streptomyces radiopugnans CGMCC 4 3519
Subsystem of EMBL GEMs Streptomyces radiopugnans CGMCC 4 3519, a genome-scale metabolic model of Streptomyces radiopugnans CGMCC 4 3519. It holds 51 reactions and 27 genes.
The model file names no subsystems; reactions are grouped by the subsystem or pathway that their identifiers have in BiGG, VMH, KEGG or MetaCyc, so a group may be only a fragment of its pathway.

1. Acyl-CoA dehydrogenase (butanoyl-CoA) (ACOAD1f), EC 1.3.99.3
   Butanoyl-CoA + FAD <=> Crotonoyl-CoA + FADH2  (cytosol)
   Genes: WP_093656991.1 or WP_093657001.1 or WP_093660996.1 or WP_093662890.1 or WP_093662891.1 or WP_093662909.1

2. 3-hydroxyacyl-CoA dehydratase (3-hydroxybutanoyl-CoA) (ECOAH1), EC 4.2.1.55
   (S)-3-Hydroxybutanoyl-CoA <=> Crotonoyl-CoA + H2O  (cytosol)
   Genes: WP_093656081.1 or WP_093660222.1 or WP_093661429.1 or WP_093661758.1 or WP_093661829.1

3. Acyl-CoA dehydrogenase (hexanoyl-CoA) (ACOAD2f), EC 1.3.99.3
   FAD + Hexanoyl-CoA (n-C6:0CoA) <=> FADH2 + Trans-Hex-2-enoyl-CoA  (cytosol)
   Genes: WP_093656991.1 or WP_093657001.1 or WP_093660996.1 or WP_093662890.1 or WP_093662891.1 or WP_093662909.1

4. 3-hydroxyacyl-CoA dehydratase (3-hydroxyhexanoyl-CoA) (ECOAH2), EC 4.2.1.74
   (S)-3-Hydroxyhexanoyl-CoA <=> H2O + Trans-Hex-2-enoyl-CoA  (cytosol)
   Genes: WP_093656081.1 or WP_093660222.1 or WP_093661429.1 or WP_093661758.1 or WP_093661829.1

5. Acyl-CoA dehydrogenase (octanoyl-CoA) (ACOAD3f), EC 1.3.99.3
   FAD + Octanoyl-CoA (n-C8:0CoA) <=> FADH2 + Trans-Oct-2-enoyl-CoA  (cytosol)
   Genes: WP_093656991.1 or WP_093657001.1 or WP_093660996.1 or WP_093662890.1 or WP_093662891.1 or WP_093662909.1

6. 3-hydroxyacyl-CoA dehydratase (3-hydroxyoctanoyl-CoA) (ECOAH3), EC 4.2.1.74
   (S)-3-Hydroxyoctanoyl-CoA <=> H2O + Trans-Oct-2-enoyl-CoA  (cytosol)
   Genes: WP_093656081.1 or WP_093660222.1 or WP_093661429.1 or WP_093661758.1 or WP_093661829.1

7. Acyl-CoA dehydrogenase (dodecanoyl-CoA) (ACOAD5f), EC 1.3.99.3
   Dodecanoyl-CoA (n-C12:0CoA) + FAD => Trans-Dodec-2-enoyl-CoA + FADH2  (cytosol)
   Genes: WP_093656991.1 or WP_093657001.1 or WP_093660996.1 or WP_093662890.1 or WP_093662891.1 or WP_093662909.1

8. 3-hydroxyacyl-CoA dehydratase (3-hydroxydodecanoyl-CoA) (ECOAH5), EC 4.2.1.74
   (S)-3-Hydroxydodecanoyl-CoA <=> Trans-Dodec-2-enoyl-CoA + H2O  (cytosol)
   Genes: WP_093656081.1 or WP_093660222.1 or WP_093661429.1 or WP_093661829.1

9. Acyl-CoA dehydrogenase (tetradecanoyl-CoA) (ACOAD6f), EC 1.3.99.3
   FAD + Tetradecanoyl-CoA (n-C14:0CoA) <=> FADH2 + Trans-Tetradec-2-enoyl-CoA  (cytosol)
   Genes: WP_093656991.1 or WP_093657001.1 or WP_093660996.1 or WP_093662890.1 or WP_093662891.1 or WP_093662909.1

10. 3-cis-2-trans-enoyl-CoA isomerase (CTECOAI6), EC 5.3.3.8
   Tetradecenoyl-CoA (n-C14:1CoA) <=> Trans-Tetradec-2-enoyl-CoA  (cytosol)
   Genes: WP_093656081.1 or WP_093661429.1 or WP_093661829.1

11. 3-hydroxyacyl-CoA dehydratase (3-hydroxytetradecanoyl-CoA) (ECOAH6), EC 4.2.1.74
   (S)-3-Hydroxytetradecanoyl-CoA <=> H2O + Trans-Tetradec-2-enoyl-CoA  (cytosol)
   Genes: WP_093656081.1 or WP_093660222.1 or WP_093661429.1 or WP_093661758.1 or WP_093661829.1

12. Acyl-CoA dehydrogenase (octadecanoyl-CoA) (ACOAD8f)
   FAD + Stearoyl-CoA (n-C18:0CoA) <=> FADH2 + Trans-Octadec-2-enoyl-CoA  (cytosol)
   Genes: WP_093656991.1 or WP_093657001.1 or WP_093660996.1 or WP_093662890.1 or WP_093662891.1 or WP_093662909.1

13. 3-cis-2-trans-enoyl-CoA isomerase (CTECOAI8), EC 5.3.3.8
   Octadecenoyl-CoA (n-C18:1CoA) <=> Trans-Octadec-2-enoyl-CoA  (cytosol)
   Genes: WP_093656081.1 or WP_093661429.1 or WP_093661829.1

14. 3-hydroxyacyl-CoA dehydratase (3-hydroxyoctadecanoyl-CoA) (ECOAH8), EC 4.2.1.134
   (S)-3-Hydroxyoctadecanoyl-CoA <=> H2O + Trans-Octadec-2-enoyl-CoA  (cytosol)
   Genes: WP_093656081.1 or WP_093660222.1 or WP_093661429.1 or WP_093661829.1

15. 3-cis-2-trans-enoyl-CoA isomerase (CTECOAI7), EC 5.3.3.8
   Hexadecenoyl-CoA (n-C16:1CoA) <=> Trans-Hexadec-2-enoyl-CoA  (cytosol)
   Genes: WP_093656081.1 or WP_093661429.1 or WP_093661829.1

16. Acyl-CoA dehydrogenase (hexadecanoyl-CoA) (ACOAD7f), EC 1.3.99.3
   FAD + Palmitoyl-CoA (n-C16:0CoA) <=> FADH2 + Trans-Hexadec-2-enoyl-CoA  (cytosol)
   Genes: WP_093656991.1 or WP_093657001.1 or WP_093660996.1 or WP_093662890.1 or WP_093662891.1 or WP_093662909.1

17. 3-hydroxyacyl-CoA dehydratase (3-hydroxyhexadecanoyl-CoA) (ECOAH7), EC 4.2.1.74
   (S)-3-Hydroxyhexadecanoyl-CoA <=> H2O + Trans-Hexadec-2-enoyl-CoA  (cytosol)
   Genes: WP_093656081.1 or WP_093660222.1 or WP_093661429.1 or WP_093661758.1 or WP_093661829.1

18. Acetyl-CoA C-acetyltransferase (ACACT1r), EC 2.3.1.9
   2 Acetyl-CoA <=> Acetoacetyl-CoA + CoA  (cytosol)
   Genes: WP_093656119.1 or WP_093656270.1 or WP_093660952.1 or WP_093661899.1 or WP_093663150.1

19. 3-hydroxyacyl-CoA dehydrogenase (acetoacetyl-CoA) (HACD1), EC 1.1.1.35
   Acetoacetyl-CoA + H+ + NADH <=> (S)-3-Hydroxybutanoyl-CoA + NAD+  (cytosol)
   Genes: WP_093660222.1 or WP_093661923.1

20. 3-hydroxyacyl-CoA dehydrogenase (acetoacetyl-CoA) (HACD1i), EC 1.1.1.35
   (S)-3-Hydroxybutanoyl-CoA + NAD+ => Acetoacetyl-CoA + H+ + NADH  (cytosol)
   Genes: WP_093660222.1

21. 3-ketoacyl-CoA thiolase (KAT1), EC 2.3.1.9
   Acetoacetyl-CoA + CoA => 2 Acetyl-CoA  (cytosol)
   Genes: WP_093656270.1

22. Acetyl-CoA C-acyltransferase (butanoyl-CoA) (r) (ACACT2r), EC 2.3.1.9
   Acetyl-CoA + Butanoyl-CoA <=> 3-Oxohexanoyl-CoA + CoA  (cytosol)
   Genes: WP_093656119.1 or WP_093656270.1 or WP_093660952.1

23. 3-hydroxyacyl-CoA dehydrogenase (3-oxohexanoyl-CoA) (HACD2), EC 1.1.1.35
   3-Oxohexanoyl-CoA + H+ + NADH <=> (S)-3-Hydroxyhexanoyl-CoA + NAD+  (cytosol)
   Genes: WP_093660222.1 or WP_093661923.1

24. 3-hydroxyacyl-CoA dehydrogenase (3-oxohexanoyl-CoA) (HACD2i), EC 1.1.1.35
   (S)-3-Hydroxyhexanoyl-CoA + NAD+ => 3-Oxohexanoyl-CoA + H+ + NADH  (cytosol)
   Genes: WP_093660222.1

25. Acetyl-CoA C-acyltransferase (hexanoyl-CoA) (r) (ACACT3r), EC 2.3.1.9
   Acetyl-CoA + Hexanoyl-CoA (n-C6:0CoA) <=> 3-Oxooctanoyl-CoA + CoA  (cytosol)
   Genes: WP_093656119.1 or WP_093656270.1 or WP_093660952.1

26. 3-hydroxyacyl-CoA dehydrogenase (3-oxooctanoyl-CoA) (HACD3), EC 1.1.1.35
   3-Oxooctanoyl-CoA + H+ + NADH <=> (S)-3-Hydroxyoctanoyl-CoA + NAD+  (cytosol)
   Genes: WP_093660222.1 or WP_093661923.1

27. 3-hydroxyacyl-CoA dehydrogenase (3-oxooctanoyl-CoA) (HACD3i), EC 1.1.1.35
   (S)-3-Hydroxyoctanoyl-CoA + NAD+ => 3-Oxooctanoyl-CoA + H+ + NADH  (cytosol)
   Genes: WP_093660222.1

28. Acetyl-CoA C-acyltransferase (octanoyl-CoA) (r) (ACACT4r), EC 2.3.1.9
   Acetyl-CoA + Octanoyl-CoA (n-C8:0CoA) <=> 3-Oxodecanoyl-CoA + CoA  (cytosol)
   Genes: WP_093656119.1 or WP_093656270.1 or WP_093660952.1

29. 3-hydroxyacyl-CoA dehydrogenase (3-oxodecanoyl-CoA) (HACD4), EC 1.1.1.35
   3-Oxodecanoyl-CoA + H+ + NADH <=> (S)-3-Hydroxydecanoyl-CoA + NAD+  (cytosol)
   Genes: WP_093660222.1 or WP_093661923.1

30. 3-hydroxyacyl-CoA dehydratase (3-hydroxydecanoyl-CoA) (ECOAH4), EC 4.2.1.74
   (S)-3-Hydroxydecanoyl-CoA <=> Trans-Dec-2-enoyl-CoA + H2O  (cytosol)
   Genes: WP_093656081.1 or WP_093660222.1 or WP_093661429.1 or WP_093661758.1 or WP_093661829.1

31. Acyl-CoA dehydrogenase (decanoyl-CoA) (ACOAD4f), EC 1.3.99.3
   Decanoyl-CoA (n-C10:0CoA) + FAD <=> Trans-Dec-2-enoyl-CoA + FADH2  (cytosol)
   Genes: WP_093656991.1 or WP_093657001.1 or WP_093660996.1 or WP_093662890.1 or WP_093662891.1 or WP_093662909.1

32. 3-hydroxyacyl-CoA dehydrogenase (3-oxodecanoyl-CoA) (HACD4i), EC 1.1.1.35
   (S)-3-Hydroxydecanoyl-CoA + NAD+ => 3-Oxodecanoyl-CoA + H+ + NADH  (cytosol)
   Genes: WP_093660222.1

33. Acetyl-CoA C-acyltransferase (dodecanoyl-CoA) (r) (ACACT6r), EC 2.3.1.9
   Acetyl-CoA + Dodecanoyl-CoA (n-C12:0CoA) <=> 3-Oxotetradecanoyl-CoA + CoA  (cytosol)
   Genes: WP_093656119.1 or WP_093656270.1

34. 3-hydroxyacyl-CoA dehydrogenase (3-oxotetradecanoyl-CoA) (HACD6), EC 1.1.1.35
   3-Oxotetradecanoyl-CoA + H+ + NADH <=> (S)-3-Hydroxytetradecanoyl-CoA + NAD+  (cytosol)
   Genes: WP_093660222.1 or WP_093661923.1

35. 3-hydroxyacyl-CoA dehydrogenase (3-oxotetradecanoyl-CoA) (HACD6i), EC 1.1.1.35
   (S)-3-Hydroxytetradecanoyl-CoA + NAD+ => 3-Oxotetradecanoyl-CoA + H+ + NADH  (cytosol)
   Genes: WP_093660222.1

36. Acetyl-CoA C-acyltransferase (tetradecanoyl-CoA) (r) (ACACT7r), EC 2.3.1.9
   Acetyl-CoA + Tetradecanoyl-CoA (n-C14:0CoA) <=> 3-Oxohexadecanoyl-CoA + CoA  (cytosol)
   Genes: WP_093656119.1 or WP_093656270.1 or WP_093660952.1

37. 3-hydroxyacyl-CoA dehydrogenase (3-oxohexadecanoyl-CoA) (HACD7), EC 1.1.1.35
   3-Oxohexadecanoyl-CoA + H+ + NADH <=> (S)-3-Hydroxyhexadecanoyl-CoA + NAD+  (cytosol)
   Genes: WP_093660222.1 or WP_093661923.1

38. 3-hydroxyacyl-CoA dehydrogenase (3-oxohexadecanoyl-CoA) (HACD7i), EC 1.1.1.35
   (S)-3-Hydroxyhexadecanoyl-CoA + NAD+ => 3-Oxohexadecanoyl-CoA + H+ + NADH  (cytosol)
   Genes: WP_093660222.1

39. Acetyl-CoA acyltransferase (hexadecanoyl-CoA), (r) (ACACT8r)
   3-Oxooctadecanoyl-CoA + CoA <=> Acetyl-CoA + Palmitoyl-CoA (n-C16:0CoA)  (cytosol)
   Genes: WP_093656119.1 or WP_093656270.1

40. Acetyl-CoA carboxylase (ACCOAC), EC 6.4.1.2
   Acetyl-CoA + ATP + Bicarbonate => ADP + H+ + Malonyl-CoA + Phosphate  (cytosol)
   Genes: WP_093661676.1 and WP_093663196.1

41. Malonyl-CoA-ACP transacylase (MCOATA), EC 2.3.1.86
   Acyl carrier protein + Malonyl-CoA <=> CoA + Malonyl-[acyl-carrier protein]  (cytosol)
   Genes: WP_093654692.1

42. Beta-ketoacyl-ACP synthase (KAS14), EC 2.3.1.86
   Acetyl-ACP + H+ + Malonyl-[acyl-carrier protein] => Acyl carrier protein + Acetoacetyl-ACP + CO2  (cytosol)
   Genes: WP_093654686.1 or WP_093657596.1 or WP_093658100.1 or WP_093660360.1 or WP_093663357.1 or WP_093663359.1

43. Acetyl-CoA ACP transacylase (ACOATA), EC 2.3.1.86
   Acyl carrier protein + Acetyl-CoA <=> Acetyl-ACP + CoA  (cytosol)
   Genes: WP_093654686.1 or WP_093657596.1 or WP_093660360.1 or WP_093663359.1

44. Beta-ketoacyl-ACP synthase (2) (KAS15), EC 2.3.1.180
   Acetyl-CoA + H+ + Malonyl-[acyl-carrier protein] => Acetoacetyl-ACP + CO2 + CoA  (cytosol)
   Genes: WP_093654686.1 or WP_093657596.1 or WP_093663359.1

45. 3-hydroxy-myristoyl-ACP synthesis (KAS16)
   Dodecanoyl-ACP (n-C12:0ACP) + 2 H+ + Malonyl-[acyl-carrier protein] + NADPH => (R)-3-Hydroxytetradecanoyl-[acyl-carrier protein] + Acyl carrier protein + CO2 + NADP+  (cytosol)
   Genes: WP_093654686.1 and WP_093663352.1

46. Malonyl-ACP decarboxylase (MACPD), EC 4.1.1.87
   H+ + Malonyl-[acyl-carrier protein] => Acetyl-ACP + CO2  (cytosol)
   Genes: WP_093654686.1 or WP_093657596.1 or WP_093663359.1

47. Acetyl-CoA C-acyltransferase (decanoyl-CoA) (r) (ACACT5r), EC 2.3.1.9
   3-Oxododecanoyl-CoA + CoA => Acetyl-CoA + Decanoyl-CoA (n-C10:0CoA)  (cytosol)
   Genes: WP_093656119.1 or WP_093656270.1

48. 3-hydroxyacyl-CoA dehydrogenase (3-oxododecanoyl-CoA) (HACD5), EC 1.1.1.35
   3-Oxododecanoyl-CoA + H+ + NADH <=> (S)-3-Hydroxydodecanoyl-CoA + NAD+  (cytosol)
   Genes: WP_093660222.1 or WP_093661923.1

49. 3-hydroxyacyl-CoA dehydrogenase (3-oxododecanoyl-CoA) (HACD5i), EC 1.1.1.35
   (S)-3-Hydroxydodecanoyl-CoA + NAD+ => 3-Oxododecanoyl-CoA + H+ + NADH  (cytosol)
   Genes: WP_093660222.1

50. 3-hydroxyacyl-CoA dehydrogenase (3-oxooctadecanoyl-CoA), peroxisomal (HACD8), EC 1.1.1.35
   3-Oxooctadecanoyl-CoA + H+ + NADH <=> (S)-3-Hydroxyoctadecanoyl-CoA + NAD+  (cytosol)
   Genes: WP_093660222.1 or WP_093661923.1

51. 3-hydroxyacyl-CoA dehydrogenase (3-oxooctadecanoyl-CoA) (HACD8i), EC 1.1.1.35
   (S)-3-Hydroxyoctadecanoyl-CoA + NAD+ => 3-Oxooctadecanoyl-CoA + H+ + NADH  (cytosol)
   Genes: WP_093660222.1

Genes: WP_093656119.1, WP_093656270.1, WP_093660952.1, WP_093661899.1, WP_093663150.1, WP_093661676.1, WP_093663196.1, WP_093656991.1, WP_093657001.1, WP_093660996.1, WP_093662890.1, WP_093662891.1, WP_093662909.1, WP_093654686.1, WP_093657596.1, WP_093660360.1, WP_093663359.1, WP_093656081.1, WP_093661429.1, WP_093661829.1, WP_093660222.1, WP_093661758.1, WP_093661923.1, WP_093658100.1, WP_093663357.1, WP_093663352.1, WP_093654692.1